Organism: Ipomoea triloba

Inferred computationally, by protein orthology, from the curated rice pathway; names of forms and residue numbers follow that pathway's proteins.

Steps in order:

Reaction 1: epsilon-ring hydroxylase
epsilon-carotene + O2 + hydrogen donor → epsilon,epsilon-carotene-3-diol + H2O + hydrogen acceptor
Location: cytosol
Catalyst: LOC116006108
Leads to: step 2

Reaction 2: epsilon-ring hydroxylase
epsilon,epsilon-carotene-3-diol + O2 + hydrogen donor → lactucaxanthin + H2O + hydrogen acceptor
Location: cytosol
Catalyst: LOC116006108

Participating genes (1): LOC116006108

These steps make up the pathway: Lactucaxanthin biosynthesis
Plant Reactome R-ITR-1119492; GO: xanthophyll biosynthetic process (GO:0016123)

Parent pathway: Secondary metabolism